Organism: Paenisporosarcina cavernae. Proteins placed by automatic annotation (unreviewed entries).

Sub-pathway: 1-deoxy-D-xylulose 5-phosphate from D-glyceraldehyde 3-phosphate and pyruvate
Step 1 of 1: 1-deoxy-D-xylulose-5-phosphate synthase (EC 2.2.1.7). Genes: dxs (D3873_06435, A0A385YS09)
  D-glyceraldehyde 3-phosphate + pyruvate + H(+) = 1-deoxy-D-xylulose 5-phosphate + CO2 [RHEA:12605]

Pathway: 1-deoxy-D-xylulose 5-phosphate biosynthesis (metabolic intermediate biosynthesis) in Paenisporosarcina cavernae.
